Phospholipid metabolism in Methylocystis bryophila

Class: Lipid metabolism. Proteins placed by automatic annotation (unreviewed entries).

Member: acyl phosphate:glycerol-3-phosphate acyltransferase (EC 2.3.1.275). Genes: plsY (B1812_00995, A0A1W6MQP3)
  an acyl phosphate + sn-glycerol 3-phosphate = a 1-acyl-sn-glycero-3-phosphate + phosphate [RHEA:34075]
Member: phosphate acyltransferase (EC 2.3.1.274). Genes: plsX (B1812_15710, A0A1W6MXH4)
  a fatty acyl-[ACP] + phosphate = an acyl phosphate + holo-[ACP] [RHEA:42292]
